Naphthalene degradation - Streptomyces glaucescens
KEGG pathway sgu00626
Organism: Streptomyces glaucescens (Prokaryotes > Bacteria > Actinomycetota > Streptomyces)
Genes are placed on KEGG's reference pathway by orthology. The organism may not use every step.
Class: Metabolism > Xenobiotics biodegradation and metabolism

## Reactions
1-Hydroxymethylnaphthalene => 1-Naphthaldehyde. 1-Hydroxymethylnaphthalene + NAD+ <=> 1-Naphthaldehyde + NADH + H+ (R06917, EC 1.1.1.1). Catalysed by S-(hydroxymethyl)glutathione dehydrogenase / alcohol dehydrogenase: SGLAU_07475.
(2-Naphthyl)methanol => 2-Naphthaldehyde. (2-Naphthyl)methanol + NAD+ <=> 2-Naphthaldehyde + NADH + H+ (R06927, EC 1.1.1.1). Catalysed by S-(hydroxymethyl)glutathione dehydrogenase / alcohol dehydrogenase: SGLAU_07475.
